Alternate Carbon Metabolism in Pleomorphomonas koreensis DSM 23070
Subsystem of EMBL GEMs Pleomorphomonas koreensis DSM 23070, a genome-scale metabolic model of Pleomorphomonas koreensis DSM 23070. It holds 128 reactions and 136 genes.
The model file names no subsystems; reactions are grouped by the subsystem or pathway that their identifiers have in BiGG, VMH, KEGG or MetaCyc, so a group may be only a fragment of its pathway.

- H2O + 2-Hydroxyhepta-2-4-dienedioate -> 2,4-Dihydroxyhept-2-enedioate in the cytosol. 2hh24dd hydratase, no gene assigned.
- 2,4-Dihydroxyhept-2-enedioate -> Pyruvate + Succinic semialdehyde in the cytosol. 2,4-dihydroxyhept-2-ene-1,7-dioic acid aldolase (EC 4.1.2.52), encoded by WP_053239622.1 or (WP_053239622.1 and WP_053239776.1).
- 2-Dehydro-3-deoxy-D-galactonate 6-phosphate <-> Glyceraldehyde 3-phosphate + Pyruvate in the cytosol. 2-dehydro-3-deoxy-6-phosphogalactonate aldolase (EC 4.1.2.55), encoded by WP_053240072.1.
- D-Tagatose 1,6-biphosphate <-> Dihydroxyacetone phosphate + Glyceraldehyde 3-phosphate in the cytosol. Tagatose-bisphosphate aldolase (EC 4.1.2.40), no gene assigned.
- Dihydroxyacetone phosphate + H2O -> Dihydroxyacetone + Phosphate in the cytosol. Alkaline phosphatase (EC 3.1.3.2), encoded by WP_026783113.1.
- Dihydroxyacetone + Phosphoenolpyruvate -> Dihydroxyacetone phosphate + Pyruvate in the cytosol. Dihydroxyacetone phosphotransferase (EC 2.7.1.121), encoded by (WP_026781948.1 and WP_026781949.1 and WP_026782143.1 and WP_026783333.1) or (WP_026781949.1 and WP_026781957.1 and WP_026782143.1 and WP_026783333.1).
- L-Fuculose 1-phosphate <-> Dihydroxyacetone phosphate + L-Lactaldehyde in the cytosol. L-fuculose 1-phosphate aldolase (EC 4.1.2.17), encoded by WP_053239475.1.
- L-Rhamnulose 1-phosphate <-> Dihydroxyacetone phosphate + L-Lactaldehyde in the cytosol. Rhamnulose-1-phosphate aldolase (EC 4.1.2.19), encoded by WP_036790823.1.
- H2O + L-Lactaldehyde + NAD+ -> 2 H+ + L-Lactate + NADH in the cytosol. Lactaldehyde dehydrogenase (EC 1.2.1.22), encoded by WP_026783494.1.
- H+ + L-Lactaldehyde + NADH <-> (S)-Propane-1,2-diol + NAD+ in the cytosol. Lacaldehyde reductase (S-propane-1,2-diol forming) (EC 1.1.1.77), encoded by WP_026784250.1 or WP_026785194.1.
- Methylisocitrate <-> Pyruvate + Succinate in the cytosol. Methylisocitrate lyase (EC 4.1.3.30), encoded by WP_053239809.1.
- 5-Dehydro-D-gluconate + H+ + NADPH <-> D-Gluconate + NADP+ in the cytosol. 5-dehydro-D-gluconate reductase (EC 1.1.1.69), encoded by WP_026784804.1.
- ATP + D-Gluconate -> 6-Phospho-D-gluconate + ADP + H+ in the cytosol. Gluconokinase (EC 2.7.1.12), encoded by WP_026783547.1.
- D-Ribulose 5-phosphate <-> D-Arabinose 5-phosphate in the cytosol. Arabinose-5-phosphate isomerase (EC 5.3.1.13), encoded by WP_026783021.1.
- 1,4-alpha-D-glucan -> Maltohexaose in the cytosol. Alpha-amylase, encoded by WP_026782286.1.
- Maltose + Maltohexaose -> D-Glucose + Maltoheptaose in the cytosol. Amylomaltase (maltohexaose) (EC 2.4.1.25), encoded by WP_036789984.1.
- D-Glucose <-> D-Fructose in the cytosol. Xylose isomerase (EC 5.3.1.5), encoded by WP_026782540.1.
- ATP + D-Fructose -> ADP + D-Fructose 6-phosphate + H+ in the cytosol. Hexokinase (D-fructose:ATP) (EC 2.7.1.4), encoded by WP_026783313.1 or WP_026783617.1 or WP_026784641.1.
- Allulose 6-phosphate <-> D-Fructose 6-phosphate in the cytosol. Allulose 6-phosphate epimerase (EC 5.1.3, 5.1.3.-), encoded by WP_026784938.1.
- D-Mannitol 1-phosphate + NAD+ <-> D-Fructose 6-phosphate + H+ + NADH in the cytosol. Mannitol-1-phosphate 5-dehydrogenase (EC 1.1.1.17), encoded by WP_026781968.1.
- D-Mannose 6-phosphate <-> D-Fructose 6-phosphate in the cytosol. Mannose-6-phosphate isomerase (EC 5.3.1.8), encoded by WP_026784517.1 or WP_084798641.1.
- H2O + Maltoheptaose -> D-Glucose + Maltohexaose in the cytosol. Maltodextrin glucosidase (maltoheptaose) (EC 3.2.1.20), encoded by WP_036791423.1 or WP_053239826.1.
- H2O + Maltohexaose -> D-Glucose + Maltopentaose in the cytosol. Maltodextrin glucosidase (maltohexaose) (EC 3.2.1.20), encoded by WP_036791423.1 or WP_053239826.1.
- Maltose + Maltopentaose -> D-Glucose + Maltohexaose in the cytosol. Amylomaltase (maltopentaose) (EC 2.4.1.25), encoded by WP_036789984.1.
- Maltohexaose -> Maltotetraosyltrehalose in the cytosol. Maltooligosyltrehalose synthase (maltohexaose), no gene assigned.
- H2O + Maltotetraosyltrehalose -> Maltotetraose + Trehalose in the cytosol. Maltooligosyltrehalose trehalohydrolase (maltotetraosyltrehalose), encoded by WP_053239645.1.
- Maltose + Maltotetraose -> D-Glucose + Maltopentaose in the cytosol. Amylomaltase (maltotetraose) (EC 2.4.1.25), encoded by WP_036789984.1.
- H2O + Maltopentaose -> D-Glucose + Maltotetraose in the cytosol. Maltodextrin glucosidase (maltopentaose) (EC 3.2.1.74), encoded by WP_036791423.1 or WP_053239826.1.
- H2O + Maltotetraose -> D-Glucose + Maltotriose in the cytosol. Maltodextrin glucosidase (maltotetraose), encoded by WP_036791423.1 or WP_053239826.1.
- Maltose + Maltotriose -> D-Glucose + Maltotetraose in the cytosol. Amylomaltase (maltotriose) (EC 2.4.1.25), encoded by WP_036789984.1.
- Maltotetraose -> Maltosyltrehalose in the cytosol. Maltooligosyltrehalose synthase (maltotetraose), no gene assigned.
- H2O + Maltosyltrehalose -> Maltose + Trehalose in the cytosol. Maltooligosyltrehalose trehalohydrolase (maltosyltrehalose), encoded by WP_053239645.1.
- Trehalose <-> Maltose in the cytosol. Maltose trehalose isomerase (EC 5.4.99.16), encoded by WP_026784776.1.
- H2O + Maltotriose -> D-Glucose + Maltose in the cytosol. Maltodextrin glucosidase (maltotriose) (EC 3.2.1.20), encoded by WP_036791423.1 or WP_053239826.1.
- Maltopentaose -> Maltotriosyltrehalose in the cytosol. Maltooligosyltrehalose synthase (maltopentaose), no gene assigned.
- H2O + Maltotriosyltrehalose -> Maltotriose + Trehalose in the cytosol. Maltooligosyltrehalose trehalohydrolase (maltotriosyltrehalose), encoded by WP_053239645.1.
- Maltoheptaose -> Maltopentaosyltrehalose in the cytosol. Maltooligosyltrehalose synthase (maltoheptaose), no gene assigned.
- H2O + Maltopentaosyltrehalose -> Maltopentaose + Trehalose in the cytosol. Maltooligosyltrehalose trehalohydrolase (maltopentaosyltrehalose), encoded by WP_053239645.1.
- N-acetylmuramate 6-phosphate + H2O -> N-Acetyl-D-glucosamine 6-phosphate + D-Lactate in the cytosol. N-acetylmuramate 6-phosphate hydrolase (EC 4.2.1.126), encoded by WP_026782386.1.
- N-Acetyl-D-glucosamine 6-phosphate + H2O -> Acetate + D-Glucosamine 6-phosphate in the cytosol. N-acetylglucosamine-6-phosphate deacetylase (EC 3.5.1.25), encoded by WP_026782383.1.
- D-Glucosamine 6-phosphate + H2O -> D-Fructose 6-phosphate + Ammonium in the cytosol. Glucosamine-6-phosphate deaminase (EC 3.5.99.6), encoded by WP_026781972.1.
- N-Acetyl-D-mannosamine 6-phosphate <-> N-Acetyl-D-glucosamine 6-phosphate in the cytosol. N-acetylmannosamine 6-phosphate epimerase (EC 5.1.3.9), encoded by WP_026784929.1.
- N-Acetylneuraminate -> N-Acetyl-D-mannosamine + Pyruvate in the cytosol. N-Acetylneuraminate lyase (EC 4.1.3.3), encoded by WP_084798432.1.
- Methanol + NAD+ <-> Formaldehyde + H+ + NADH in the cytosol. Alcohol dehydrogenase (methanol) (EC 1.1.1.244), encoded by WP_026785194.1.
- D-Glyceraldehyde + H+ + NADH <-> Glycerol + NAD+ in the cytosol. Alcohol dehydrogenase (glycerol) (EC 1.1.1.72), encoded by WP_053239663.1.
- ATP + Glycerol -> ADP + Glycerol 3-phosphate + H+ in the cytosol. Glycerol kinase (EC 2.7.1.30), encoded by WP_026783418.1 or WP_053239422.1.
- NAD+ + Butanol <-> Butanal + H+ + NADH in the cytosol. Alcohol dehydrogenase (butanol) (EC 1.1.1, 1.1.1.-), encoded by WP_026785194.1 or WP_053239663.1.
- D-Allose + ATP -> ADP + D-Allose 6-phosphate + H+ in the cytosol. Allose kinase (EC 2.7.1.55), encoded by WP_036793058.1.
- D-Allose 6-phosphate <-> Allulose 6-phosphate in the cytosol. Allose 6-phosphate isomerase (EC 5.3.1.6), encoded by WP_026781961.1 or WP_026784939.1.
- Allantoate + 2 H+ + 2 H2O -> CO2 + 2 Ammonium + (-)-Ureidoglycolate in the cytosol. Allantoate amidohydrolase (EC 3.5.3.9), encoded by WP_084798422.1.
- D Arabinose <-> D-Ribulose in the cytosol. L-fucose isomerase (EC 5.3.1.3), encoded by WP_026781900.1 or WP_026782930.1.
- L-Arabinose <-> L-Ribulose in the cytosol. L-arabinose isomerase (EC 5.3.1.4), encoded by WP_026784163.1.
- ATP + L-Ribulose -> ADP + H+ + L-Ribulose 5-phosphate in the cytosol. L-ribulokinase (L-ribulose) (EC 2.7.1.16), encoded by WP_026782321.1 or WP_026783585.1 or WP_053239802.1.
- L-Ribulose 5-phosphate <-> D-Xylulose 5-phosphate in the cytosol. L-ribulose-phosphate 4-epimerase (EC 5.1.3.4), encoded by WP_026784164.1.
- H2O + Cyclic diguanosine monophosphate -> H+ + 5-Phosphoguanylyl(3->5)guanosine in the cytosol. 3,5-cyclic-nucleotide phosphodiesterase, encoded by WP_026783020.1 or WP_026783051.1 or WP_026783058.1 or WP_053239644.1 or WP_053239652.1 or WP_053239657.1 or WP_053239753.1 or WP_084798568.1 or WP_084798661.1 or WP_084798671.1.
- Cytidine + H2O -> Cytosine + D-Ribose in the cytosol. Cytidine hydrolase (EC 3.2.2.8), encoded by WP_084798342.1.
- ATP + D-Ribose -> ADP + H+ + Alpha-D-Ribose 5-phosphate in the cytosol. Ribokinase (EC 2.7.1.15), encoded by WP_026783599.1 or WP_036791552.1 or WP_036793066.1 or WP_084798697.1.
- Alpha-D-Ribose 1-phosphate <-> Alpha-D-Ribose 5-phosphate in the cytosol. Phosphopentomutase (EC 5.4.2, 5.4.2.2, 5.4.2.7), encoded by WP_026783880.1 or WP_026784541.1.
- ATP + Deoxyribose -> 2-Deoxy-D-ribose 5-phosphate + ADP + H+ in the cytosol. Deoxyribokinase (EC 2.7.1.15), encoded by WP_026783253.1 or WP_036793066.1.
- 2-Deoxy-D-ribose 5-phosphate -> Acetaldehyde + Glyceraldehyde 3-phosphate in the cytosol. Deoxyribose-phosphate aldolase (EC 4.1.2.4), encoded by WP_036789345.1 or WP_036790947.1.
- Acetaldehyde + H2O + NAD+ -> Acetate + 2 H+ + NADH in the cytosol. Aldehyde dehydrogenase (acetaldehyde, NAD) (EC 1.2.1.5), encoded by WP_026784271.1.
- 2-Deoxy-D-ribose 1-phosphate <-> 2-Deoxy-D-ribose 5-phosphate in the cytosol. Phosphopentomutase 2 (deoxyribose) (EC 5.4.2.7), encoded by WP_026783880.1.
- D-tartrate -> H2O + Oxaloacetate in the cytosol. D(-)-tartrate dehydratase (EC 4.2.1.81), encoded by WP_026783047.1.
- H2O + Oxaloacetate + Propanoyl-CoA -> 2-Methylcitrate + CoA + H+ in the cytosol. 2-methylcitrate synthase (EC 2.3.3.5), no gene assigned.
- 2-Methylcitrate -> Cis-2-Methylaconitate + H2O in the cytosol. 2-methylcitrate dehydratase (EC 4.2.1.79), no gene assigned.
- Cis-2-Methylaconitate + H2O <-> Methylisocitrate in the cytosol. 2-methylisocitrate dehydratase (EC 4.2.1.99), encoded by WP_026783822.1.
- L-Fucose <-> L-fuculose in the cytosol. L-fucose isomerase (EC 5.3.1.3), encoded by WP_026782930.1.
- ATP + L-fuculose -> ADP + L-Fuculose 1-phosphate + H+ in the cytosol. L-fuculokinase (EC 2.7.1.51), encoded by WP_026782011.1.
- H2O + Sucrose 6-phosphate -> D-Fructose + D-Glucose 6-phosphate in the cytosol. Beta-fructofuranosidase (EC 3.2.1.26), encoded by WP_053240022.1 or WP_084798403.1.
- Fructoselysine Phosphate + H2O <-> D-Glucose 6-phosphate + L-Lysine in the cytosol. Fructoselysine phosphate deglycase, encoded by WP_026782292.1.
- D-Glucose 1-phosphate <-> D-Glucose 6-phosphate in the cytosol. Phosphoglucomutase (EC 5.4.2.5), encoded by WP_026782318.1 or WP_084798259.1.
- D-Glucose 6-phosphate + UDPglucose -> H+ + Alpha,alpha'-Trehalose 6-phosphate + UDP in the cytosol. Alpha,alpha-trehalose-phosphate synthase (UDP-forming) (EC 2.4.1.15), no gene assigned.
- H2O + Alpha,alpha'-Trehalose 6-phosphate -> D-Glucose 6-phosphate + D-Glucose in the cytosol. Trehalose-6-phosphate hydrolase (EC 3.2.1.93), encoded by WP_036791423.1 or WP_084798536.1.
- H2O + Alpha,alpha'-Trehalose 6-phosphate -> Phosphate + Trehalose in the cytosol. Trehalose-phosphatase (EC 3.1.3.12), encoded by WP_053239607.1.
- ATP + D-Fructose 1-phosphate -> ADP + D-Fructose 1,6-bisphosphate + H+ in the cytosol. Fructose-1-phosphate kinase (EC 2.7.1.56), encoded by WP_026783429.1 or WP_026784479.1.
- ATP + Fructoselysine -> ADP + Fructoselysine Phosphate + H+ in the cytosol. Fructoselysine Kinase, encoded by WP_026782291.1.
- Glycerol 2-phosphate + H2O -> Glycerol + Phosphate in the cytosol. Glycerol-2-phosphate phosphatase (EC 3.1.3.19), encoded by WP_026783887.1.
- D-Galactarate -> 5-Dehydro-4-deoxy-D-glucarate + H2O in the cytosol. Galactarate dehydratase (EC 4.2.1.42), no gene assigned.
- 5-Dehydro-4-deoxy-D-glucarate -> 2-Hydroxy-3-oxopropanoate + Pyruvate in the cytosol. 5-dehydro-4-deoxyglucarate aldolase (EC 4.1.2.20), encoded by WP_053239622.1.
- Hydroxypyruvate <-> 2-Hydroxy-3-oxopropanoate in the cytosol. Hydroxypyruvate isomerase (EC 5.3.1.22), encoded by WP_026782448.1.
- 2-Hydroxy-3-oxopropanoate + H+ + NADH <-> (R)-Glycerate + NAD+ in the cytosol. Tartronate semialdehyde reductase (EC 1.1.1.60), encoded by WP_026782456.1.
- D-Galactonate -> 2-Dehydro-3-deoxy-D-galactonate + H2O in the cytosol. Galactonate dehydratase (EC 4.2.1.6), encoded by WP_026784802.1 or WP_053240072.1.
- 2-Dehydro-3-deoxy-D-galactonate + ATP -> 2-Dehydro-3-deoxy-D-galactonate 6-phosphate + ADP + H+ in the cytosol. 2-dehydro-3-deoxygalactonokinase (EC 2.7.1.58), encoded by WP_084798628.1.
- H2O + Melibiose -> D-Galactose + D-Glucose in the cytosol. A-galactosidase (melibiose) (EC 3.2.1.22), encoded by WP_026783791.1 or WP_026784559.1 or WP_026784564.1 or WP_053239826.1.
- ATP + D-Galactose <-> ADP + Alpha-D-Galactose 1-phosphate + H+ in the cytosol. Galactokinase (EC 2.7.1.6), encoded by WP_026784165.1.
- Alpha-D-Galactose 1-phosphate + UDPglucose <-> D-Glucose 1-phosphate + UDPgalactose in the cytosol. UDPglucose--hexose-1-phosphate uridylyltransferase (EC 2.7.7.12), encoded by WP_026784166.1.
- UDPglucose <-> UDPgalactose in the cytosol. UDPglucose 4-epimerase (EC 5.1.3.2), encoded by WP_026783646.1 or WP_026784106.1 or WP_026785008.1.
- Galactitol 1-phosphate + NAD+ <-> H+ + NADH + D-Tagatose 6-phosphate in the cytosol. Galactitol-1-phosphate dehydrogenase (EC 1.1.1.251, 1.1.1.), encoded by WP_026782928.1 or WP_026783280.1.
- ATP + D-Tagatose 6-phosphate -> ADP + H+ + D-Tagatose 1,6-biphosphate in the cytosol. Phosphofructokinase (EC 2.7.1.56), encoded by WP_026783429.1.
- D-Glucuronate <-> D-Fructuronate in the cytosol. Glucuronate isomerase (D-glucuronate) (EC 5.3.1.12), no gene assigned.
- D-Mannonate + NAD+ <-> D-Fructuronate + H+ + NADH in the cytosol. Mannonate oxidoreductase (EC 1.1.1.57), encoded by WP_026783283.1.
- ATP + D-Mannose -> ADP + H+ + D-Mannose 6-phosphate in the cytosol. Hexokinase (D-mannose:ATP) (EC 2.7.1.7), no gene assigned.
- D-Mannose 1-phosphate <-> D-Mannose 6-phosphate in the cytosol. Phosphomannomutase (EC 5.4.2.8), encoded by WP_026784820.1.
- H+ + Hydroxypyruvate + NADH -> (R)-Glycerate + NAD+ in the cytosol. Hydroxypyruvate reductase (NADH) (EC 1.1.1.81), encoded by WP_026781984.1 or WP_026782670.1 or WP_026783892.1 or WP_026785042.1 or WP_053240069.1.
- H+ + Hydroxypyruvate + NADPH -> (R)-Glycerate + NADP+ in the cytosol. Hydroxypyruvate reductase (NADPH) (EC 1.1.1.81), encoded by WP_026781984.1.
- 5-Dehydro-D-gluconate + H+ + NADH <-> L-Idonate + NAD+ in the cytosol. L-idonate 5-dehydrogenase (EC 1.1.1.366), encoded by WP_026784803.1.
- 5-Dehydro-D-gluconate + H+ + NADPH -> L-Idonate + NADP+ in the cytosol. L-indonate 5-dehydrogenase (NADP) (EC 1.1.1.264), encoded by WP_026784803.1.
- Myo-Inositol + NADP+ <-> H+ + NADPH + 2-Inosose in the cytosol. Ketoinositol reductase, encoded by WP_026782390.1 or WP_026785080.1.
- H2O + Lactose -> D-Galactose + D-Glucose in the cytosol. B-galactosidase (EC 3.2.1.23), encoded by WP_053240034.1.
- H2O + Lactose -> D-Galactose + D-Glucose in the periplasm. B-galactosidase (EC 3.2.1.23), encoded by WP_053240034.1.
- L-Lyxose -> L-Xylulose in the cytosol. Lyxose isomerase (EC 5.3.1.-), encoded by WP_026783073.1.
- ATP + L-Xylulose -> ADP + H+ + L-Xylulose 5-phosphate in the cytosol. L-xylulokinase (EC 2.7.1.53), encoded by WP_084798286.1.
- L-Xylulose 5-phosphate -> L-Ribulose 5-phosphate in the cytosol. L-xylulose 5-phosphate 3-epimerase (EC 5.1.3.22), encoded by WP_026783905.1 or WP_026784164.1.
- D-Mannonate -> 2-Dehydro-3-deoxy-D-gluconate + H2O in the cytosol. D-mannonate hydrolyase (EC 4.2.1.8), no gene assigned.
- 2-Dehydro-3-deoxy-D-gluconate + ATP -> 2-Dehydro-3-deoxy-D-gluconate 6-phosphate + ADP + H+ in the cytosol. 2-dehydro-3-deoxygluconokinase (EC 2.7.1.45), encoded by WP_053239478.1.
- 2-Oxobutanoate + CoA -> Formate + Propanoyl-CoA in the cytosol. 2-Oxobutanoate formate lyase (EC 2.3.1.54), encoded by WP_026784567.1 or (WP_026784567.1 and WP_053240010.1).
- 2-Oxobutanoate + CoA + Ferredoxin (oxidized form 4:2) <-> CO2 + H+ + Propanoyl-CoA + Ferredoxin (reduced form 4:2) in the cytosol. Pyruvate synthase, no gene assigned.
- Phosphate + Propanoyl-CoA -> CoA + Propanoyl phosphate in the cytosol. Phosphate acetyltransferase (EC 2.3.1.8), encoded by WP_026781919.1.
- ADP + Propanoyl phosphate <-> ATP + Propionate (n-C3:0) in the cytosol. Propionate kinase (EC 2.7.2.15), encoded by WP_053239607.1.
- ATP + CoA + Propionate (n-C3:0) -> ADP + Phosphate + Propanoyl-CoA in the cytosol. Acetate-CoA ligase (ADP-forming) (EC 6.2.1.13), encoded by WP_026783799.1.
- ATP + CoA + Phenylacetic acid -> AMP + Phenylacetyl-CoA + Diphosphate in the cytosol. Phenylacetate-CoA ligase (EC 6.2.1.30), encoded by WP_053240028.1.
- 2-Phosphoglycolate + H2O -> Glycolate + Phosphate in the cytosol. Phosphoglycolate phosphatase (EC 3.1.3.18), encoded by WP_026782533.1 or WP_026782680.1 or WP_036791433.1 or WP_053239608.1.
- Glycolate + Ubiquinone-8 -> Glyoxylate + Ubiquinol-8 in the cytosol. Glycolate oxidase, no gene assigned.
- H+ + NADH + O2 + Phenylpropanoate -> Cis-3-(3-carboxyethyl)-3,5-cyclohexadiene-1,2-diol + NAD+ in the cytosol. Phenylpropanoate Dioxygenase (EC 1.14.12.19), no gene assigned.
- Cis-3-(3-carboxyethyl)-3,5-cyclohexadiene-1,2-diol + NAD+ -> 3-(2,3-Dihydroxyphenyl)propanoate + H+ + NADH in the cytosol. 2,3-dihydroxyphenylpropionate dehydrogenase (EC 1.3.1.87), no gene assigned.
- 3-(2,3-Dihydroxyphenyl)propanoate + O2 -> H+ + 2-Hydroxy-6-oxonona-2,4-diene-1,9-dioate in the cytosol. 2,3-dihydroxypheylpropionate 1,2-dioxygenase (EC 1.13.11.16), no gene assigned.
- H2O + 2-Hydroxy-6-oxonona-2,4-diene-1,9-dioate -> H+ + 2-Oxopent-4-enoate + Succinate in the cytosol. 2-hydroxy-6-ketonona-2,4-dienedioic acid hydrolase (EC 3.7.1.14), encoded by WP_026782963.1 or WP_026783731.1.
- H2O + 2-Oxopent-4-enoate -> 4-Hydroxy-2-oxopentanoate in the cytosol. 2-oxopent-4-enoate hydratase (EC 4.2.1.80), encoded by WP_013912760.1.
- L-Rhamnose <-> L-Rhamnulose in the cytosol. L-rhamnose isomerase (EC 5.3.1.14), encoded by WP_026783073.1.
- ATP + L-Rhamnulose -> ADP + H+ + L-Rhamnulose 1-phosphate in the cytosol. Rhamnulokinase (EC 2.7.1.5), encoded by WP_036790555.1.
- H2O + Sucrose -> D-Fructose + D-Glucose in the cytosol. Sucrose hydrolyzing enzyme (EC 3.2.1.48), encoded by WP_036791423.1 or WP_053240022.1 or WP_084798403.1.
- H2O + Uridine -> D-Ribose + Uracil in the cytosol. Uridine hydrolase (EC 3.2.2.3), encoded by WP_084798342.1.
- D-Xylose <-> D-Xylulose in the cytosol. Xylose isomerase (EC 5.3.1.5), encoded by WP_026782540.1.
- ATP + D-Xylulose -> ADP + H+ + D-Xylulose 5-phosphate in the cytosol. Xylulokinase (EC 2.7.1.17), encoded by WP_026782539.1 or WP_026783609.1 or WP_053239418.1 or WP_084798351.1 or WP_084798394.1.
- Gamma-glutamyl-gamma-butyraldehyde + H2O + NADP+ <-> Gamma-glutamyl-gamma aminobutyric acid + 2 H+ + NADPH in the cytosol. Gamma-glutamyl-gamma aminobutyric acid dehydrogenase (EC 1.2.1.-), no gene assigned.
- Gamma-glutamyl-gamma aminobutyric acid + H2O -> 4-Aminobutanoate + L-Glutamate in the cytosol. Gamma-glutamyl-gamma-aminobutyric acid hydrolase (EC 3.5.1.94), encoded by WP_026783989.1.
- ATP + L-Glutamate + Putrescine -> ADP + Gamma-glutamyl-putrescine + H+ + Phosphate in the cytosol. Gamma glutamyl putrescine synthase (EC 6.3.1.11), encoded by WP_026785123.1.
- Gamma-glutamyl-putrescine + H2O + O2 -> Gamma-glutamyl-gamma-butyraldehyde + Hydrogen peroxide + Ammonium in the cytosol. Gamma glutamyl putrescine oxidase, encoded by WP_026784422.1.